Organism: Oryza brachyantha
Source: MapMan bin assignment (PLAZA 5.0)

Component (1):
- LOC102713529 (mitochondrial import inner membrane translocase subunit TIM22-4-like)

Component Tim8 (1):
- LOC121056001 (mitochondrial import inner membrane translocase subunit TIM8-like)

Component Tim9 (2):
- LOC102703354 (mitochondrial import inner membrane translocase subunit Tim9)
- LOC102711157 (mitochondrial import inner membrane translocase subunit Tim9-like)

Component Tim10 (2):
OB03G46440 LOC102722591

Component Tim13 (2):
LOC102713266, OB02G35370

MapMan bin: Protein translocation > mitochondrion > inner mitochondrion membrane TIM22 insertion system
Identifier: 23.2.4
Parent bin: Protein translocation > mitochondrion
Child terms with annotated genes: Protein translocation > mitochondrion > inner mitochondrion membrane TIM22 insertion system > component Tim22 (1); Protein translocation > mitochondrion > inner mitochondrion membrane TIM22 insertion system > component Tim8 (1); Protein translocation > mitochondrion > inner mitochondrion membrane TIM22 insertion system > component Tim9 (2); Protein translocation > mitochondrion > inner mitochondrion membrane TIM22 insertion system > component Tim10 (2); Protein translocation > mitochondrion > inner mitochondrion membrane TIM22 insertion system > component Tim13 (2)
